One subsystem of EMBL GEMs Moraxella ovis 199 55, a genome-scale metabolic model of Moraxella ovis 199 55: 12 reactions and 5 genes.
The model file names no subsystems; reactions are grouped by the subsystem or pathway that their identifiers have in BiGG, VMH, KEGG or MetaCyc, so a group may be only a fragment of its pathway.

1. 2 aminoadipate transaminase, EC 2.6.1.39
   L-Glutamate + 2 Oxoadipate <-> 2-Oxoglutarate + L 2 Aminoadipate  (cytosol)

2. D Lysine2 oxoglutarate aminotransferase
   2-Oxoglutarate + D-Lysine <-> D-Glutamate + 6-Amino-2-oxohexanoate  (cytosol)
   Genes: WP_063513272.1

3. PPD2CSPp spontaneous cyclization reaction
   6-Amino-2-oxohexanoate <-> H2O + Delta1-Piperideine-2-carboxylate  (cytosol)

4. L PipecolateNADP 2 oxidoreductase, EC 1.5.1.21
   H+ + Nicotinamide adenine dinucleotide phosphate - reduced + Delta1-Piperideine-2-carboxylate -> Nicotinamide adenine dinucleotide phosphate + L-Pipecolate  (cytosol)

5. L Pipecolateoxygen 1 6 oxidoreductase, EC 1.5.3.7
   O2 + L-Pipecolate -> H+ + Hydrogen peroxide + 2,3,4,5-Tetrahydropyridine-2-carboxylate  (cytosol)
   Genes: WP_063513377.1

6. AAPSAS, EC 1.2.1.31, 1.4.1.18
   H+ + H2O + 2,3,4,5-Tetrahydropyridine-2-carboxylate <-> L 2 Aminoadipate 6 semialdehyde  (cytosol)

7. L-aminoadipate-semialdehyde dehydrogenase (NADH), EC 1.2.1.31
   H2O + Nicotinamide adenine dinucleotide + L 2 Aminoadipate 6 semialdehyde -> 2 H+ + Nicotinamide adenine dinucleotide - reduced + L 2 Aminoadipate  (cytosol)

8. D Lysinepyruvate aminotransferase
   Pyruvate + D-Lysine <-> D-Alanine + 6-Amino-2-oxohexanoate  (cytosol)
   Genes: WP_063513272.1

9. Lysine racemase, EC 5.1.1.9
   L-Lysine <-> D-Lysine  (cytosol)

10. 2 Oxoadipatelipoamde 2 oxidoreductase decarboxylating and acceptor succinylating, EC 1.2.4.2
   H+ + 2 Oxoadipate + Lipoamide -> CO2 + S-Glutaryldihydrolipoamide  (cytosol)
   Genes: WP_063513298.1

11. Glutaryl CoAdihydrolipoamide S succinyltransferase, EC 2.3.1.61
   Coenzyme A + S-Glutaryldihydrolipoamide -> Dihydrolipoamide + Glutaryl-CoA  (cytosol)
   Genes: WP_063513297.1

12. Glutaryl-CoA dehydrogenase (citosol), EC 1.3.99.7
   Flavin adenine dinucleotide oxidized + H+ + Glutaryl-CoA -> Crotonoyl-CoA + CO2 + Flavin adenine dinucleotide reduced  (cytosol)
   Genes: WP_063514812.1

Genes: WP_063513272.1, WP_063513297.1, WP_063514812.1, WP_063513377.1, WP_063513298.1

Subsystem: Lysine metabolism